Lysine biosynthesis - Frateuria aurantia
KEGG pathway fau00300
Organism: Frateuria aurantia (Prokaryotes > Bacteria > other Gammaproteobacteria > Frateuria)
Projected from a reference pathway through KEGG orthologs, so not all of it need apply to this organism.
Class: Metabolism > Amino acid metabolism

[Lysine biosynthesis, succinyl-DAP pathway, aspartate => lysine (module M00016, complete in this genome)]
1. L-Aspartate => 4-Phospho-L-aspartate. ATP + L-Aspartate <=> ADP + 4-Phospho-L-aspartate (R00480, EC 2.7.2.4). Catalysed by bifunctional diaminopimelate decarboxylase / aspartate kinase: Fraau_2760.
2. 4-Phospho-L-aspartate => L-Aspartate 4-semialdehyde. L-Aspartate 4-semialdehyde + Orthophosphate + NADP+ <=> 4-Phospho-L-aspartate + NADPH + H+ (R02291, EC 1.2.1.11). Catalysed by aspartate-semialdehyde dehydrogenase: Fraau_0911.
3. L-Aspartate 4-semialdehyde => (2S,4S)-4-Hydroxy-2,3,4,5-tetrahydrodipicolinate. L-Aspartate 4-semialdehyde + Pyruvate <=> (2S,4S)-4-Hydroxy-2,3,4,5-tetrahydrodipicolinate + H2O (R10147, EC 4.3.3.7). Catalysed by 4-hydroxy-tetrahydrodipicolinate synthase: Fraau_2551.
4. (2S,4S)-4-Hydroxy-2,3,4,5-tetrahydrodipicolinate => 2,3,4,5-Tetrahydrodipicolinate. 2,3,4,5-Tetrahydrodipicolinate + NAD+ + H2O <=> (2S,4S)-4-Hydroxy-2,3,4,5-tetrahydrodipicolinate + NADH + H+ (R04198, EC 1.17.1.8). Catalysed by 4-hydroxy-tetrahydrodipicolinate reductase: Fraau_1342. Alternatively: 2,3,4,5-Tetrahydrodipicolinate + NADP+ + H2O <=> (2S,4S)-4-Hydroxy-2,3,4,5-tetrahydrodipicolinate + NADPH + H+ (R04199, EC 1.17.1.8). Catalysed by 4-hydroxy-tetrahydrodipicolinate reductase: Fraau_1342.
5. 2,3,4,5-Tetrahydrodipicolinate => N-Succinyl-2-L-amino-6-oxoheptanedioate. Succinyl-CoA + 2,3,4,5-Tetrahydrodipicolinate + H2O <=> CoA + N-Succinyl-2-L-amino-6-oxoheptanedioate (R04365, EC 2.3.1.117). Catalysed by 2,3,4,5-tetrahydropyridine-2,6-dicarboxylate N-succinyltransferase: Fraau_0727.
6. N-Succinyl-2-L-amino-6-oxoheptanedioate <=> N-Succinyl-LL-2,6-diaminoheptanedioate. N-Succinyl-LL-2,6-diaminoheptanedioate + 2-Oxoglutarate <=> N-Succinyl-2-L-amino-6-oxoheptanedioate + L-Glutamate (R04475, EC 2.6.1.17). Catalysed by acetylornithine/N-succinyldiaminopimelate aminotransferase: Fraau_0510.
7. N-Succinyl-LL-2,6-diaminoheptanedioate => LL-2,6-Diaminoheptanedioate. N-Succinyl-LL-2,6-diaminoheptanedioate + H2O <=> Succinate + LL-2,6-Diaminoheptanedioate (R02734, EC 3.5.1.18). Catalysed by succinyl-diaminopimelate desuccinylase: Fraau_0730.
8. LL-2,6-Diaminoheptanedioate <=> meso-2,6-Diaminoheptanedioate (R02735, EC 5.1.1.7). Catalysed by diaminopimelate epimerase: Fraau_0327.
9. meso-2,6-Diaminoheptanedioate => L-Lysine. meso-2,6-Diaminoheptanedioate <=> L-Lysine + CO2 (R00451, EC 4.1.1.20). Catalysed by bifunctional diaminopimelate decarboxylase / aspartate kinase: Fraau_2760.

[Further reactions]
  meso-2,6-Diaminoheptanedioate => UDP-N-acetylmuramoyl-L-alanyl-gamma-D-glutamyl-meso-2,6-diaminopimelate. ATP + UDP-N-acetylmuramoyl-L-alanyl-D-glutamate + meso-2,6-Diaminoheptanedioate <=> ADP + Orthophosphate + UDP-N-acetylmuramoyl-L-alanyl-gamma-D-glutamyl-meso-2,6-diaminopimelate (R02788, EC 6.3.2.13). Catalysed by UDP-N-acetylmuramoyl-L-alanyl-D-glutamate--2,6-diaminopimelate ligase: Fraau_0368.
  UDP-N-acetylmuramoyl-L-alanyl-gamma-D-glutamyl-meso-2,6-diaminopimelate => UDP-N-acetylmuramoyl-L-alanyl-D-glutamyl-6-carboxy-L-lysyl-D-alanyl-D-alanine. ATP + UDP-N-acetylmuramoyl-L-alanyl-gamma-D-glutamyl-meso-2,6-diaminopimelate + D-Alanyl-D-alanine <=> ADP + Orthophosphate + UDP-N-acetylmuramoyl-L-alanyl-D-glutamyl-6-carboxy-L-lysyl-D-alanyl-D-alanine (R04617, EC 6.3.2.10). Catalysed by UDP-N-acetylmuramoyl-tripeptide--D-alanyl-D-alanine ligase: Fraau_0369.
  L-Homoserine <=> L-Aspartate 4-semialdehyde. L-Homoserine + NAD+ <=> L-Aspartate 4-semialdehyde + NADH + H+ (R01773, EC 1.1.1.3). Catalysed by homoserine dehydrogenase: Fraau_1129, Fraau_3192.
  L-Homoserine <=> L-Aspartate 4-semialdehyde. L-Homoserine + NADP+ <=> L-Aspartate 4-semialdehyde + NADPH + H+ (R01775, EC 1.1.1.3). Catalysed by homoserine dehydrogenase: Fraau_1129, Fraau_3192.

[Modules complete in this genome]
  Lysine biosynthesis, succinyl-DAP pathway, aspartate => lysine (M00016)
